Pathway: Pyrimidine metabolism - Nannocystis punicea
KEGG pathway nann00240
Organism: Nannocystis punicea (Prokaryotes > Bacteria > Myxococcota > Nannocystis)
Genes are placed on KEGG's reference pathway by orthology. The organism may not use every step.
Class: Metabolism > Nucleotide metabolism

[Pyrimidine degradation, uracil => beta-alanine, thymine => 3-aminoisobutanoate (module M00046, complete in this genome)]
(1) Uracil <=> 5,6-Dihydrouracil. 5,6-Dihydrouracil + NAD+ <=> Uracil + NADH + H+ (R00977, EC 1.3.1.1). Catalysed by dihydropyrimidine dehydrogenase (NAD+) subunit PreT: O0S08_37985; dihydropyrimidine dehydrogenase (NAD+) subunit PreA: preA (O0S08_37980).
(2) 5,6-Dihydrouracil <=> 3-Ureidopropionate. 5,6-Dihydrouracil + H2O <=> 3-Ureidopropionate (R02269, EC 3.5.2.2). Catalysed by dihydropyrimidinase: hydA (O0S08_37870).
(3) 3-Ureidopropionate => beta-Alanine. 3-Ureidopropionate + H2O <=> beta-Alanine + CO2 + Ammonia (R00905, EC 3.5.1.6). Catalysed by beta-ureidopropionase: O0S08_37865.
(4) New starting compound: Thymine <=> (R)-5,6-Dihydrothymine. (R)-5,6-Dihydrothymine + NAD+ <=> Thymine + NADH + H+ (R11026, EC 1.3.1.1). Catalysed by dihydropyrimidine dehydrogenase (NAD+) subunit PreT: O0S08_37985; dihydropyrimidine dehydrogenase (NAD+) subunit PreA: preA.
(5) (R)-5,6-Dihydrothymine <=> (R)-3-Ureidoisobutyrate. (R)-5,6-Dihydrothymine + H2O <=> (R)-3-Ureidoisobutyrate (R03055, EC 3.5.2.2). Catalysed by dihydropyrimidinase: hydA.
(6) (R)-3-Ureidoisobutyrate => (R)-3-Amino-2-methylpropanoate. (R)-3-Ureidoisobutyrate + H2O <=> (R)-3-Amino-2-methylpropanoate + CO2 + Ammonia (R04666, EC 3.5.1.6). Catalysed by beta-ureidopropionase: O0S08_37865.

[Pyrimidine deoxyribonucleotide biosynthesis, UDP => dTTP (module M00938, complete in this genome)]
(1) UDP => dUDP. dUDP + Thioredoxin disulfide + H2O <=> Thioredoxin + UDP (R02018, EC 1.17.4.1). Catalysed by ribonucleoside-diphosphate reductase alpha chain: O0S08_47660, O0S08_49585; ribonucleoside-diphosphate reductase beta chain: O0S08_49590.
(2) dUDP <=> dUTP. ATP + dUDP <=> ADP + dUTP (R02331, EC 2.7.4.6). Catalysed by nucleoside-diphosphate kinase: ndk (O0S08_08750).
(3) dUTP => dUMP. dUTP + H2O <=> dUMP + Diphosphate (R02100, EC 3.6.1.23). Catalysed by dUTP diphosphatase: dut (O0S08_15980).
(4) dUMP => dTMP. 5,10-Methylenetetrahydrofolate + dUMP + NADPH + H+ <=> Tetrahydrofolate + dTMP + NADP+ (R06613, EC 2.1.1.148). Catalysed by thymidylate synthase (FAD): thyX (O0S08_08730).
(5) dTMP => dTDP. ATP + dTMP <=> ADP + dTDP (R02094, EC 2.7.4.9). Catalysed by dTMP kinase: tmk (O0S08_23205).
(6) dTDP <=> dTTP. ATP + dTDP <=> ADP + dTTP (R02093, EC 2.7.4.6). Catalysed by nucleoside-diphosphate kinase: ndk.

[Pyrimidine ribonucleotide biosynthesis, UMP => UDP/UTP,CDP/CTP (module M00052, complete in this genome)]
(1) UMP <=> UDP. ATP + UMP <=> ADP + UDP (R00158, EC 2.7.4.22). Catalysed by uridylate kinase: pyrH (O0S08_44250).
(2) UDP <=> UTP. ATP + UDP <=> ADP + UTP (R00156, EC 2.7.4.6). Catalysed by nucleoside-diphosphate kinase: ndk.
(3) UTP => CTP. ATP + UTP + Ammonia <=> ADP + Orthophosphate + CTP (R00571, EC 6.3.4.2). Catalysed by CTP synthase: O0S08_15600. Alternatively: ATP + UTP + L-Glutamine + H2O <=> ADP + Orthophosphate + CTP + L-Glutamate (R00573, EC 6.3.4.2). Catalysed by CTP synthase: O0S08_15600.
(4) CTP <=> CDP. ATP + CDP <=> ADP + CTP (R00570, EC 2.7.4.6). Catalysed by nucleoside-diphosphate kinase: ndk.

[Deoxyribonucleotide biosynthesis, ADP/GDP/CDP/UDP => dATP/dGTP/dCTP/dUTP (module M00053, complete in this genome)]
(1) ADP => dADP. dADP + Thioredoxin disulfide + H2O <=> Thioredoxin + ADP (R02017, EC 1.17.4.1). Catalysed by ribonucleoside-diphosphate reductase alpha chain: O0S08_47660, O0S08_49585; ribonucleoside-diphosphate reductase beta chain: O0S08_49590.
(2) dADP => dATP. ATP + dADP <=> ADP + dATP (R01137, EC 2.7.4.6). Catalysed by nucleoside-diphosphate kinase: ndk.
(3) New starting compound: GDP => dGDP. dGDP + Thioredoxin disulfide + H2O <=> GDP + Thioredoxin (R02019, EC 1.17.4.1). Catalysed by ribonucleoside-diphosphate reductase alpha chain: O0S08_47660, O0S08_49585; ribonucleoside-diphosphate reductase beta chain: O0S08_49590.
(4) dGDP => dGTP. ATP + dGDP <=> ADP + dGTP (R01857, EC 2.7.4.6). Catalysed by nucleoside-diphosphate kinase: ndk.
(5) New starting compound: CDP => dCDP. dCDP + Thioredoxin disulfide + H2O <=> Thioredoxin + CDP (R02024, EC 1.17.4.1). Catalysed by ribonucleoside-diphosphate reductase alpha chain: O0S08_47660, O0S08_49585; ribonucleoside-diphosphate reductase beta chain: O0S08_49590.
(6) dCDP <=> dCTP. ATP + dCDP <=> ADP + dCTP (R02326, EC 2.7.4.6). Catalysed by nucleoside-diphosphate kinase: ndk.
(7) New starting compound: UDP => dUDP. Reaction R02018 (O0S08_47660, O0S08_49585, O0S08_49590), as in step 1 of module M00938.
(8) dUDP <=> dUTP. Reaction R02331 (ndk), as in step 2 of module M00938.

[De novo pyrimidine biosynthesis, glutamine (+ PRPP) => UMP (module M00051, partly present)]
(1) L-Glutamine => Carbamoyl phosphate. 2 ATP + L-Glutamine + HCO3- + H2O <=> 2 ADP + Orthophosphate + L-Glutamate + Carbamoyl phosphate (R00575, EC 6.3.5.5). Catalysed by carbamoyl-phosphate synthase large subunit: carB (O0S08_19200), carB (O0S08_24850); carbamoyl-phosphate synthase small subunit: carA (O0S08_15210), carA (O0S08_24855).
(2) Carbamoyl phosphate => N-Carbamoyl-L-aspartate. Carbamoyl phosphate + L-Aspartate <=> Orthophosphate + N-Carbamoyl-L-aspartate (R01397, EC 2.1.3.2). Catalysed by aspartate carbamoyltransferase catalytic subunit: O0S08_15205.
(3) N-Carbamoyl-L-aspartate <=> (S)-Dihydroorotate. (S)-Dihydroorotate + H2O <=> N-Carbamoyl-L-aspartate (R01993, EC 3.5.2.3). Catalysed by dihydroorotase: O0S08_02290, pyrC (O0S08_46115).
(4) (S)-Dihydroorotate <=> Orotate. (S)-Dihydroorotate + NAD+ <=> Orotate + H+ + NADH (R01869, EC 1.3.1.14). Catalysed by dihydroorotate dehydrogenase electron transfer subunit: O0S08_20445; dihydroorotate dehydrogenase (NAD+) catalytic subunit: O0S08_20450.
(5) Orotate + 5-Phospho-alpha-D-ribose 1-diphosphate <=> Orotidine 5'-phosphate. Orotidine 5'-phosphate + Diphosphate <=> Orotate + 5-Phospho-alpha-D-ribose 1-diphosphate (R01870, EC 2.4.2.10). Catalysed by orotate phosphoribosyltransferase: pyrE (O0S08_14405).
(6) Orotidine 5'-phosphate => UMP. Orotidine 5'-phosphate <=> UMP + CO2 (R00965, EC 4.1.1.23). Catalysed by orotidine-5'-phosphate decarboxylase: pyrF (O0S08_41135).

[Further reactions]
- UMP => Uridine. UMP + H2O <=> Uridine + Orthophosphate (R00963, EC 3.1.3.5). Catalysed by 5'-nucleotidase: O0S08_29370; 5'/3'-nucleotidase: surE (O0S08_15135), surE (O0S08_31675).
- Uridine => UMP. ATP + Uridine <=> ADP + UMP (R00964, EC 2.7.1.48). Catalysed by uridine kinase: udk (O0S08_29495).
- Uridine => UMP. UTP + Uridine <=> UDP + UMP (R00967). Catalysed by uridine kinase: udk.
- Uridine => UMP. GTP + Uridine <=> GDP + UMP (R00968, EC 2.7.1.48). Catalysed by uridine kinase: udk.
- Uridine => UMP. ITP + Uridine <=> IDP + UMP (R00970). Catalysed by uridine kinase: udk.
- Uridine <=> Uracil. Uridine + Orthophosphate <=> Uracil + alpha-D-Ribose 1-phosphate (R01876, EC 2.4.2.3). Catalysed by uridine phosphorylase: O0S08_39620.
- Uridine => UMP. dGTP + Uridine <=> dGDP + UMP (R01880). Catalysed by uridine kinase: udk.
- Uridine => UMP. dTTP + Uridine <=> dTDP + UMP (R02097). Catalysed by uridine kinase: udk.
- Uridine => UMP. dCTP + Uridine <=> dCDP + UMP (R02327). Catalysed by uridine kinase: udk.
- Uridine => UMP. dUTP + Uridine <=> dUDP + UMP (R02332). Catalysed by uridine kinase: udk.
- dUMP => dUDP. ATP + dUMP <=> ADP + dUDP (R02098, EC 2.7.4.9). Catalysed by dTMP kinase: tmk.
- dUMP => Deoxyuridine. dUMP + H2O <=> Deoxyuridine + Orthophosphate (R02102, EC 3.1.3.5). Catalysed by 5'-nucleotidase: O0S08_29370; 5'/3'-nucleotidase: surE.
- Deoxyuridine => dUMP. ATP + Deoxyuridine <=> ADP + dUMP (R02099, EC 2.7.1.21). Catalysed by thymidine kinase: O0S08_14450.
- Deoxyuridine <=> Uracil. Deoxyuridine + Orthophosphate <=> Uracil + 2-Deoxy-D-ribose 1-phosphate (R02484, EC 2.4.2.3). Catalysed by uridine phosphorylase: O0S08_39620.
- dTMP => Thymidine. dTMP + H2O <=> Thymidine + Orthophosphate (R01569, EC 3.1.3.5). Catalysed by 5'-nucleotidase: O0S08_29370; 5'/3'-nucleotidase: surE.
- Thymidine => dTMP. ATP + Thymidine <=> ADP + dTMP (R01567, EC 2.7.1.21). Catalysed by thymidine kinase: O0S08_14450.
- dTTP => dTMP. dTTP + H2O <=> dTMP + Diphosphate (R11323, EC 3.6.1.9, 3.6.1.-). Catalysed by nucleoside triphosphate diphosphatase: mazG (O0S08_21735); nucleoside triphosphate pyrophosphatase: O0S08_17160.
- UTP => UMP. UTP + H2O <=> UMP + Diphosphate (R00662, EC 3.6.1.9, 3.6.1.-). Catalysed by nucleoside triphosphate diphosphatase: mazG; nucleoside triphosphate pyrophosphatase: O0S08_17160.
- CTP => CMP. CTP + H2O <=> CMP + Diphosphate (R00515, EC 3.6.1.9, 3.6.1.-). Catalysed by nucleoside triphosphate diphosphatase: mazG; nucleoside triphosphate pyrophosphatase: O0S08_17160.
- Cytidine => CMP. ATP + Cytidine <=> ADP + CMP (R00513, EC 2.7.1.48). Catalysed by uridine kinase: udk.
- CMP => Cytidine. CMP + H2O <=> Cytidine + Orthophosphate (R00511, EC 3.1.3.5). Catalysed by 5'-nucleotidase: O0S08_29370; 5'/3'-nucleotidase: surE.
- Cytidine => CMP. UTP + Cytidine <=> UDP + CMP (R00516). Catalysed by uridine kinase: udk.
- CMP <=> CDP. ATP + CMP <=> ADP + CDP (R00512, EC 2.7.4.25). Catalysed by CMP/dCMP kinase: cmk (O0S08_20945).
- dCMP => Deoxycytidine. dCMP + H2O <=> Deoxycytidine + Orthophosphate (R01664, EC 3.1.3.5). Catalysed by 5'-nucleotidase: O0S08_29370; 5'/3'-nucleotidase: surE.
- dCMP <=> dCDP. ATP + dCMP <=> ADP + dCDP (R01665, EC 2.7.4.25). Catalysed by CMP/dCMP kinase: cmk.
- 2'-Deoxy-5-hydroxymethylcytidine-5'-diphosphate => 2'-Deoxy-5-hydroxymethylcytidine-5'-triphosphate. 2'-Deoxy-5-hydroxymethylcytidine-5'-diphosphate + ATP <=> 2'-Deoxy-5-hydroxymethylcytidine-5'-triphosphate + ADP (R00139, EC 2.7.4.6). Catalysed by nucleoside-diphosphate kinase: ndk.
- Deoxycytidine => Deoxyuridine. Deoxycytidine + H2O <=> Deoxyuridine + Ammonia (R02485, EC 3.5.4.5). Catalysed by cytidine deaminase: cdd (O0S08_19840).
- dCTP => dUTP. dCTP + H2O <=> dUTP + Ammonia (R02325, EC 3.5.4.13). Catalysed by dCTP deaminase: dcd (O0S08_48640).
- Cytidine => CMP. GTP + Cytidine <=> GDP + CMP (R00517, EC 2.7.1.48). Catalysed by uridine kinase: udk.
- Cytidine => CMP. dATP + Cytidine <=> dADP + CMP (R01548). Catalysed by uridine kinase: udk.
- Cytidine => Uridine. Cytidine + H2O <=> Uridine + Ammonia (R01878, EC 3.5.4.5). Catalysed by cytidine deaminase: cdd.
- Cytidine => CMP. dGTP + Cytidine <=> dGDP + CMP (R02091). Catalysed by uridine kinase: udk.
- Cytidine => CMP. dCTP + Cytidine <=> dCDP + CMP (R02371). Catalysed by uridine kinase: udk.
- Cytidine => CMP. dUTP + Cytidine <=> dUDP + CMP (R02372). Catalysed by uridine kinase: udk.
- 2',3'-Cyclic UMP => 3'-UMP. 2',3'-Cyclic UMP + H2O <=> 3'-UMP (R03538, EC 3.1.4.16). Catalysed by 2',3'-cyclic-nucleotide 2'-phosphodiesterase / 3'-nucleotidase: O0S08_34545.
- 3'-UMP => Uridine. 3'-UMP + H2O <=> Uridine + Orthophosphate (R01877, EC 3.1.3.6). Catalysed by 2',3'-cyclic-nucleotide 2'-phosphodiesterase / 3'-nucleotidase: O0S08_34545; 5'/3'-nucleotidase: surE.
- 2',3'-Cyclic CMP => 3'-CMP. 2',3'-Cyclic CMP + H2O <=> 3'-CMP (R03929, EC 3.1.4.16). Catalysed by 2',3'-cyclic-nucleotide 2'-phosphodiesterase / 3'-nucleotidase: O0S08_34545.
- 3'-CMP => Cytidine. 3'-CMP + H2O <=> Cytidine + Orthophosphate (R02370, EC 3.1.3.6). Catalysed by 2',3'-cyclic-nucleotide 2'-phosphodiesterase / 3'-nucleotidase: O0S08_34545; 5'/3'-nucleotidase: surE.

[Compounds on the reference map, across all species]
UDP; DNA; RNA; CMP; CTP; L-Glutamine; UTP; Urea; beta-Alanine; UMP; Uracil; CDP; 5-Phospho-alpha-D-ribose 1-diphosphate; Carbamoyl phosphate; Thymine; Thymidine; 3-Oxopropanoate; dCMP; Orotate; Uridine; (S)-Dihydroorotate; dTDP; dTMP; dUMP; Cytosine; Malonate; 5,6-Dihydrouracil; N-Carbamoyl-L-aspartate; dCTP; dTTP; dUTP; Cytidine; Deoxyuridine; 2-Deoxy-D-ribose 1-phosphate; dCDP; Barbiturate; Deoxycytidine; 3',5'-Cyclic CMP; 3-Hydroxypropanoate; Orotidine 5'-phosphate; Pseudouridine 5'-phosphate; (R)-3-Amino-2-methylpropanoate; dUDP; 3'-UMP; Carbamate; Pseudouridine; Methylmalonate; 2',3'-Cyclic CMP; 2',3'-Cyclic UMP; 5-Methylcytosine; 3-Ureidopropionate; 5-Hydroxymethyldeoxycytidylate; 5-Methylbarbiturate; 3'-CMP; P1,P4-Bis(5'-uridyl) tetraphosphate; 2'-Deoxy-5-hydroxymethylcytidine-5'-diphosphate; 2'-Deoxy-5-hydroxymethylcytidine-5'-triphosphate; 3-Oxo-3-ureidopropanoate; (Z)-3-Ureidoacrylate peracid; (Z)-3-Peroxyaminoacrylate; Aminoacrylate; Ureidoacrylate; 3-Oxo-3-ureidoisobutyrate; (R)-5,6-Dihydrothymine; (R)-3-Ureidoisobutyrate; 3',5'-Cyclic UMP

[Modules complete in this genome]
- Pyrimidine degradation, uracil => beta-alanine, thymine => 3-aminoisobutanoate (M00046)
- Pyrimidine ribonucleotide biosynthesis, UMP => UDP/UTP,CDP/CTP (M00052)
- Deoxyribonucleotide biosynthesis, ADP/GDP/CDP/UDP => dATP/dGTP/dCTP/dUTP (M00053)
- Pyrimidine deoxyribonucleotide biosynthesis, UDP => dTTP (M00938)

[Related pathways]
- Pentose phosphate pathway; Arginine biosynthesis; Alanine, aspartate and glutamate metabolism; Valine, leucine and isoleucine degradation; beta-Alanine metabolism
